Organism: Microbacterium sediminis. Proteins placed by automatic annotation (unreviewed entries).

Sub-pathway: (S)-malate from isocitrate
Step 2 of 2: malate synthase (EC 2.3.3.9). Genes: A7J15_06880 (A0A1B9NBG6)
  glyoxylate + acetyl-CoA + H2O = (S)-malate + CoA + H(+) [RHEA:18181]

Pathway: glyoxylate cycle (carbohydrate metabolism) in Microbacterium sediminis.
